Organism: Xenopus tropicalis

Inferred computationally, by protein orthology, from the curated human pathway; names of forms and residue numbers follow that pathway's proteins.

Steps, following the curated links (steps without a link are placed after those that make their inputs):

(1) beta-D-galactose=>alpha-D-galactose
Inputs: beta-D-Gal
Outputs: a-D-Gal
Compartment: cytosol
Enzyme or catalyst: GALM, aldose 1-epimerase activity (EC 5.1.3.3)
Where:
  beta-D-Gal = beta-D-galactose
  a-D-Gal = alpha-D-galactose
PMID: 12753898, 15026423, 7542884
Leads to: step 2

(2) GALK1 phosphorylates Gal to Gal1P
Inputs: ATP + a-D-Gal
Outputs: ADP + H+ + Gal1P
Compartment: cytosol
Enzyme or catalyst: GALK1, galactokinase activity (EC 2.7.1.6)
Where:
  Gal1P = alpha-D-galactose 1-phosphate
PMID: 7542884

(3) UDP-galactose <=> UDP-glucose
Inputs: UDP-Gal
Outputs: UDP-Glc
Compartment: cytosol
Enzyme or catalyst: GALE:NAD+ dimer, UDP-glucose 4-epimerase activity (EC 5.1.3.2)
Where:
  UDP-Gal = UDP-alpha-D-galactose(2-)
  UDP-Glc = UDP-alpha-D-glucose(2-)
  GALE:NAD+ dimer = complex of 2 GALE, 2 NAD
PMID: 15175331, 10801319

Members (3): gale, galk1, galm

These steps make up the pathway: Galactose catabolism
Reactome R-XTR-70370; GO: beta-D-galactose catabolic process via UDP-galactose, Leloir pathway (GO:0033499)

Parent pathway: Carbohydrate metabolism

PMID: 11261429